RNA processing > RNA modification > mRNA methylation > N6-methyladenosine methylation reading > methylation reader (ECT)
Citrus clementina, MapMan bin assignment (PLAZA 5.0)

Identifier: 16.5.8.2.1
Parent bin: RNA processing > RNA modification > mRNA methylation > N6-methyladenosine methylation reading

Genes assigned to this bin (8):
LOC18031819 LOC18042224 LOC18048343 LOC18031938 LOC18034676 LOC18044722 LOC18055876 LOC18050490
